# beta-Lactam resistance - Tenacibaculum ovolyticum
KEGG pathway tov01501
Organism: Tenacibaculum ovolyticum (Prokaryotes > Bacteria > Bacteroidota > Tenacibaculum)
Projected from a reference pathway through KEGG orthologs, so not all of it need apply to this organism.
Class: Human Diseases > Drug resistance: antimicrobial

Interactions and regulation (reference wiring, genes placed by orthology):
Key: -> activation, -| inhibition, => induced expression, =| repressed expression, --- binding, -+- dissociation, ..> indirect effect, -/- lost interaction, ... state change.
PG911_09540 [oxa] -| beta-Lactam antibiotics
beta-Lactam antibiotics -| PG911_18405 [mrcA]; mrdA; PG911_02985 [ftsI]; PG911_06620 [tolC]
beta-Lactam antibiotics -> PG911_16740 [blaR1]
PG911_16740 [blaR1] -| PG911_16735 [blaI]

Genes:
PG911_16740: hypothetical protein [K02172]
PG911_16735: BlaI/MecI/CopY family transcriptional regulator [K02171]
PG911_06620: TolC family protein [K12340]
PG911_18405: transglycosylase domain-containing protein [K05366; EC 2.4.99.28, 3.4.16.4]
mrdA (PG911_03160): penicillin-binding protein 2 [K05515; EC 3.4.16.4]
PG911_02985: penicillin-binding protein [K03587; EC 3.4.16.4]
PG911_09540: penicillin-binding transpeptidase domain-containing protein [K17838; EC 3.5.2.6]
